One subsystem of AGORA2 Photobacterium damselae subsp damselae CIP 102761, a genome-scale metabolic model of Photobacterium damselae subsp damselae CIP 102761, version 2.01: 4 reactions and 3 genes.
Reactions are grouped by the subsystem they have in other AGORA2 strains.

- Dimethylallyl diphosphate + Isopentenyl diphosphate => Geranyl diphosphate + Diphosphate in the cytoplasm. Dimethylallyltranstransferase (EC 2.5.1.1), encoded by VDA_RS11355 and unknown gene and VDA_RS09450 and unknown gene.
- Geranyl diphosphate + Isopentenyl diphosphate => Farnesyl diphosphate + Diphosphate in the cytoplasm. Geranyltranstransferase (EC 2.5.1.10), encoded by VDA_RS09450 and unknown gene and VDA_RS11355 and unknown gene.
- Farnesyl diphosphate + Isopentenyl diphosphate => 2-trans,6-trans,10-trans-geranylgeranyl diphosphate(3-) + Diphosphate in the cytoplasm. Farnesyltranstransferase (EC 2.5.1.29), encoded by VDA_RS11355.
- Farnesyl diphosphate + Isopentenyl diphosphate => Diphosphate + trans,trans,cis-Geranylgeranyl diphosphate in the cytoplasm. Farnesyltranstransferase (Trans, Trans, Cis-Geranylgeranyl Diphosphate-Generating) (EC 2.5.1.-), encoded by VDA_RS01295.

Subsystem: Cholesterol metabolism